Organism: Homo sapiens

Components:
1. CAPN15 (Calpain-15, UniProt O75808)
2. NBEAL1 (Neurobeachin-like protein 1, UniProt Q6ZS30)
3. NKD1 (Protein naked cuticle homolog 1, UniProt Q969G9)
4. PRICKLE1 (Prickle-like protein 1, UniProt Q96MT3)
5. ANKIB1 (Ankyrin repeat and IBR domain-containing protein 1, UniProt Q9P2G1)
6. KCNE3 (Potassium voltage-gated channel subfamily E member 3, UniProt Q9Y6H6)

hu.MAP: huMAP3_05892.1
Evidence: machine learning method evidence used in automatic assertion (ECO:0008004)

Complex: Predicted complex ANKIB1-CAPN15-KCNE3-NBEAL1 and others
Complex Portal accession: CPX-23015